A KEGG organism pathway
Organism: Trichoplusia ni (cabbage looper) (Eukaryotes > Animals > Insects > Lepidoptera)
Projected from a reference pathway through KEGG orthologs, so not all of it need apply to this organism.

Genes:
* 113501292: lysosome-associated membrane glycoprotein 1-like isoform X1 [K06528]
* 113501391: LOW QUALITY PROTEIN: dystroglycan-like [K06265]
* 113504222: LOW QUALITY PROTEIN: dystroglycan-like [K06265]
* zip (113492215): myosin heavy chain, non-muscle isoform X1 [K10352]

This pathway is Virion - Lassa virus and SFTS virus - Trichoplusia ni (cabbage looper).
KEGG pathway tnl03273
Class: Genetic Information Processing > Information processing in viruses
